A KEGG organism pathway
Organism: Burkholderia semiarida (Prokaryotes > Bacteria > Betaproteobacteria > Burkholderia)
The steps and any description are KEGG's general ones. This genome's genes are matched to them by orthology.
Only part of this genome's gene assignments is listed here.

[Reaction sequence 1]
(1) GTP => Formamidopyrimidine nucleoside triphosphate. GTP + H2O <=> Formamidopyrimidine nucleoside triphosphate (R00428, EC 3.5.4.16). Catalysed by GTP cyclohydrolase IA: folE (R0290_20960); GTP cyclohydrolase IB: folE2 (R0290_24215).
(2) Formamidopyrimidine nucleoside triphosphate => 2,5-Diaminopyrimidine nucleoside triphosphate. Formamidopyrimidine nucleoside triphosphate + H2O <=> 2,5-Diaminopyrimidine nucleoside triphosphate + Formate (R05046, EC 3.5.4.16). Catalysed by GTP cyclohydrolase IA: folE; GTP cyclohydrolase IB: folE2.
(3) 2,5-Diaminopyrimidine nucleoside triphosphate <=> 2,5-Diamino-6-(5'-triphosphoryl-3',4'-trihydroxy-2'-oxopentyl)-amino-4-oxopyrimidine (R05048, EC 3.5.4.16). Catalysed by GTP cyclohydrolase IA: folE; GTP cyclohydrolase IB: folE2.
(4) 2,5-Diamino-6-(5'-triphosphoryl-3',4'-trihydroxy-2'-oxopentyl)-amino-4-oxopyrimidine => 7,8-Dihydroneopterin 3'-triphosphate. 7,8-Dihydroneopterin 3'-triphosphate + H2O <=> 2,5-Diamino-6-(5'-triphosphoryl-3',4'-trihydroxy-2'-oxopentyl)-amino-4-oxopyrimidine (R04639, EC 3.5.4.16). Catalysed by GTP cyclohydrolase IA: folE; GTP cyclohydrolase IB: folE2.
(5) 7,8-Dihydroneopterin 3'-triphosphate => 6-Carboxy-5,6,7,8-tetrahydropterin. 7,8-Dihydroneopterin 3'-triphosphate + H2O <=> 6-Carboxy-5,6,7,8-tetrahydropterin + Acetaldehyde + Triphosphate (R09959, EC 4.1.2.50). Catalysed by 6-pyruvoyltetrahydropterin/6-carboxytetrahydropterin synthase: queD (R0290_16140).
(6) 6-Carboxy-5,6,7,8-tetrahydropterin => 7-Carboxy-7-carbaguanine. 6-Carboxy-5,6,7,8-tetrahydropterin <=> 7-Carboxy-7-carbaguanine + Ammonia (R10002, EC 4.3.99.3). Catalysed by 7-carboxy-7-deazaguanine synthase: queE (R0290_16145).
(7) 7-Carboxy-7-carbaguanine => 7-Cyano-7-carbaguanine. 2 ATP + Ammonia + 7-Carboxy-7-carbaguanine <=> 2 AMP + 2 Diphosphate + 7-Cyano-7-carbaguanine (R09978, EC 6.3.4.20). Catalysed by 7-cyano-7-deazaguanine synthase: queC (R0290_16150).
(8) 7-Cyano-7-carbaguanine => 7-Aminomethyl-7-carbaguanine. 7-Aminomethyl-7-carbaguanine + 2 NADP+ <=> 7-Cyano-7-carbaguanine + 2 NADPH + 2 H+ (R07605, EC 1.7.1.13). Catalysed by 7-cyano-7-deazaguanine reductase: queF (R0290_14165).

[Reaction sequence 2 (genes listed for only part of it)]
(1) GTP => Formamidopyrimidine nucleoside triphosphate. Reaction R00428 (folE, folE2), as in step 1 of reaction sequence 1.
(2) Formamidopyrimidine nucleoside triphosphate => 2,5-Diaminopyrimidine nucleoside triphosphate. Reaction R05046 (folE, folE2), as in step 2 of reaction sequence 1.
(3) 2,5-Diaminopyrimidine nucleoside triphosphate => 2,5-Diamino-6-(5'-triphosphoryl-3',4'-trihydroxy-2'-oxopentyl)-amino-4-oxopyrimidine. Reaction R05048 (folE, folE2), as in step 3 of reaction sequence 1.
(4) 2,5-Diamino-6-(5'-triphosphoryl-3',4'-trihydroxy-2'-oxopentyl)-amino-4-oxopyrimidine => 7,8-Dihydroneopterin 3'-triphosphate. Reaction R04639 (folE, folE2), as in step 4 of reaction sequence 1.
(5) 7,8-Dihydroneopterin 3'-triphosphate => Dihydroneopterin phosphate. 7,8-Dihydroneopterin 3'-triphosphate + H2O <=> Dihydroneopterin phosphate + Diphosphate (R04638, EC 3.6.1.67). Catalysed by dihydroneopterin triphosphate diphosphatase: nudB (R0290_14100).
(6) Dihydroneopterin phosphate => 7,8-Dihydroneopterin. Reaction R04621.
(7) 7,8-Dihydroneopterin => 6-(Hydroxymethyl)-7,8-dihydropterin. 7,8-Dihydroneopterin <=> Glycolaldehyde + 6-(Hydroxymethyl)-7,8-dihydropterin (R03504, EC 4.1.2.25). Catalysed by 7,8-dihydroneopterin aldolase/epimerase/oxygenase: R0290_15385.
(8) 6-(Hydroxymethyl)-7,8-dihydropterin => 6-Hydroxymethyl-7,8-dihydropterin diphosphate. ATP + 6-(Hydroxymethyl)-7,8-dihydropterin <=> AMP + 6-Hydroxymethyl-7,8-dihydropterin diphosphate (R03503, EC 2.7.6.3). Catalysed by 2-amino-4-hydroxy-6-hydroxymethyldihydropteridine diphosphokinase: folK (R0290_03665).
(9) From the product of step 7: 6-(Hydroxymethyl)-7,8-dihydropterin => Dihydropteroate. 6-(Hydroxymethyl)-7,8-dihydropterin + 4-Aminobenzoate <=> Dihydropteroate + H2O (R03066, EC 2.5.1.15). Catalysed by dihydropteroate synthase: folP (R0290_06285).
(10) From the product of step 8: 6-Hydroxymethyl-7,8-dihydropterin diphosphate => Dihydropteroate. 6-Hydroxymethyl-7,8-dihydropterin diphosphate + 4-Aminobenzoate <=> Diphosphate + Dihydropteroate (R03067, EC 2.5.1.15). Catalysed by dihydropteroate synthase: folP.
(11) Dihydropteroate => Dihydrofolate. ATP + Dihydropteroate + L-Glutamate <=> ADP + Orthophosphate + Dihydrofolate (R02237, EC 6.3.2.12, 6.3.2.17). Catalysed by dihydrofolate synthase / folylpolyglutamate synthase: folC (R0290_24630).
(12) Dihydrofolate <=> Tetrahydrofolate. Reaction R00936 or R00939.

[Further reactions]
- GTP => 2,5-Diamino-6-(5-phospho-D-ribosylamino)pyrimidin-4(3H)-one. GTP + 4 H2O <=> Formate + 2,5-Diamino-6-(5-phospho-D-ribosylamino)pyrimidin-4(3H)-one + 2 Orthophosphate (R00425, EC 3.5.4.25). Catalysed by GTP cyclohydrolase II: ribA (R0290_28430); 3,4-dihydroxy 2-butanone 4-phosphate synthase / GTP cyclohydrolase II: ribBA (R0290_04520).
- 7,8-Dihydroneopterin 3'-triphosphate => 6-Pyruvoyltetrahydropterin. 7,8-Dihydroneopterin 3'-triphosphate <=> 6-Pyruvoyltetrahydropterin + Triphosphate (R04286, EC 4.2.3.12). Catalysed by 6-pyruvoyltetrahydropterin/6-carboxytetrahydropterin synthase: queD.
- GTP => (8S)-3',8-Cyclo-7,8-dihydroguanosine 5'-triphosphate. GTP + S-Adenosyl-L-methionine + Reduced acceptor <=> (8S)-3',8-Cyclo-7,8-dihydroguanosine 5'-triphosphate + 5'-Deoxyadenosine + L-Methionine + Acceptor (R09394, EC 4.1.99.22). Catalysed by GTP 3',8-cyclase: moaA (R0290_05360), moaA (R0290_28775).
- (8S)-3',8-Cyclo-7,8-dihydroguanosine 5'-triphosphate => Precursor Z. (8S)-3',8-Cyclo-7,8-dihydroguanosine 5'-triphosphate + H2O <=> Precursor Z + Diphosphate (R11372, EC 4.6.1.17). Catalysed by cyclic pyranopterin monophosphate synthase: moaC (R0290_13540).
- Molybdopterin => Adenylated molybdopterin. ATP + Molybdopterin <=> Diphosphate + Adenylated molybdopterin (R09726, EC 2.7.7.75). Catalysed by molybdopterin adenylyltransferase: mog (R0290_05195).
- 7,8-Dihydroneopterin => 7,8-Dihydroxanthopterin. 7,8-Dihydroneopterin + Oxygen <=> 7,8-Dihydroxanthopterin + Formate + Glycolaldehyde (R11037, EC 1.13.11.81). Catalysed by 7,8-dihydroneopterin aldolase/epimerase/oxygenase: R0290_15385.
- 7,8-Dihydroneopterin <=> 7,8-Dihydromonapterin (R11073, EC 5.1.99.8). Catalysed by 7,8-dihydroneopterin aldolase/epimerase/oxygenase: R0290_15385.
- Tetrahydrofolate <=> THF-L-glutamate. ATP + Tetrahydrofolate + L-Glutamate <=> ADP + Orthophosphate + THF-L-glutamate (R00942, EC 6.3.2.17). Catalysed by dihydrofolate synthase / folylpolyglutamate synthase: folC.
- Tetrahydrobiopterin => 4a-Hydroxytetrahydrobiopterin. L-Phenylalanine + Tetrahydrobiopterin + Oxygen <=> L-Tyrosine + 4a-Hydroxytetrahydrobiopterin (R07211, EC 1.14.16.1). Catalysed by phenylalanine-4-hydroxylase: phhA (R0290_02255).
- 4a-Hydroxytetrahydrobiopterin => Dihydrobiopterin. 4a-Hydroxytetrahydrobiopterin <=> Dihydrobiopterin + H2O (R04734, EC 4.2.1.96). Catalysed by 4a-hydroxytetrahydrobiopterin dehydratase: R0290_02260.
- Molybdoenzyme molybdenum cofactor => Guanylyl molybdenum cofactor. Molybdoenzyme molybdenum cofactor + GTP <=> Guanylyl molybdenum cofactor + Diphosphate (R11581, EC 2.7.7.77). Catalysed by molybdenum cofactor guanylyltransferase: mobA (R0290_05355).
- THF-polyglutamate <=> THF-polyglutamate. ATP + THF-polyglutamate(n) + L-Glutamate <=> ADP + Orthophosphate + THF-polyglutamate(n+1) (R04241, EC 6.3.2.17). Catalysed by dihydrofolate synthase / folylpolyglutamate synthase: folC.

Name of this pathway: Folate biosynthesis - Burkholderia semiarida
KEGG pathway bser00790
Class: Metabolism > Metabolism of cofactors and vitamins

[Modules complete in this genome]
- PreQ1 biosynthesis, GTP => 7-Aminomethyl-7-deazaguanine (M00988)
